Organism: Helicobacter canis NCTC 12740. Proteins placed by automatic annotation (unreviewed entries).

Sub-pathway: 7,8-diaminononanoate from 8-amino-7-oxononanoate (SAM route)
Step 1 of 1: adenosylmethionine--8-amino-7-oxononanoate transaminase (EC 2.6.1.62). Genes: bioA (HMPREF2087_01625, V8CEK1)
  (8S)-8-amino-7-oxononanoate + S-adenosyl-L-methionine = S-adenosyl-4-methylsulfanyl-2-oxobutanoate + (7R,8S)-7,8-diammoniononanoate [RHEA:16861]

Sub-pathway: biotin from 7,8-diaminononanoate
Step 1 of 2. Genes: HMPREF2087_00135 (V8CJF4)
  (7R,8S)-8-amino-7-(carboxyamino)nonanoate + ATP = (4R,5S)-dethiobiotin + ADP + phosphate + H(+) [RHEA:63684]
Step 2 of 2: biotin synthase (EC 2.8.1.6). Genes: bioB (HMPREF2087_00124, V8CKD3)
  (4R,5S)-dethiobiotin + (sulfur carrier)-SH + 2 reduced [2Fe-2S]-[ferredoxin] + 2 S-adenosyl-L-methionine = (sulfur carrier)-H + biotin + 2 5'-deoxyadenosine + 2 L-methionine + 2 oxidized [2Fe-2S]-[ferredoxin] [RHEA:22060]

Pathway: biotin biosynthesis (cofactor biosynthesis) in Helicobacter canis NCTC 12740.
